A KEGG organism pathway
Organism: Chlamydia pecorum PV3056/3 (Prokaryotes > Bacteria > Chlamydiota > Chlamydia)
The steps and any description are KEGG's general ones. This genome's genes are matched to them by orthology.

## Genes
dnaQ (CPE1_0088): DNA polymerase III subunit epsilon [K02342; EC 2.7.7.7]
dnaQ_1 (CPE1_0374): DNA polymerase III subunit epsilon [K02342; EC 2.7.7.7]
dnaE (CPE1_0078): DNA polymerase III subunit alpha [K02337; EC 2.7.7.7]
dnaX (CPE1_0329): DNA polymerase III, subunits gamma and tau [K02343; EC 2.7.7.7]
dnaX_1 (CPE1_0495): DNA polymerase III subunit delta' [K02343; EC 2.7.7.7]
CPE1_0400: hypothetical protein [K02340; EC 2.7.7.7]
dnaN (CPE1_0430): DNA polymerase III, beta subunit [K02338; EC 2.7.7.7]
dnaB (CPE1_0128): replicative DNA helicase [K02314; EC 5.6.2.3]
dnaG (CPE1_0786): DNA primase [K02316; EC 2.7.7.101]
CPE1_0397: single-stranded DNA-binding protein [K03111]
rnhB (CPE1_0619): ribonuclease HII [K03470; EC 3.1.26.4]
rnhC (CPE1_0295): ribonuclease HIII [K03471; EC 3.1.26.4]
ligA (CPE1_0593): NAD-dependent DNA ligase [K01972; EC 6.5.1.2]

The pathway described above: DNA replication - Chlamydia pecorum PV3056/3
KEGG pathway cpeo03030
Class: Genetic Information Processing > Replication and repair
